Organism: Collinsella stercoris DSM 13279. Proteins placed by automatic annotation (unreviewed entries).

Sub-pathway: (S)-tetrahydrodipicolinate from L-aspartate
Step 1 of 4: aspartate kinase (EC 2.7.2.4). Genes: COLSTE_00229 (B6G839)
  L-aspartate + ATP = 4-phospho-L-aspartate + ADP [RHEA:23776]
Step 2 of 4: aspartate-semialdehyde dehydrogenase (EC 1.2.1.11). Genes: asd (COLSTE_00230, B6G840)
  L-aspartate 4-semialdehyde + phosphate + NADP(+) = 4-phospho-L-aspartate + NADPH + H(+) [RHEA:24284]

Pathway: L-lysine biosynthesis via DAP pathway (amino-acid biosynthesis) in Collinsella stercoris DSM 13279.
